A KEGG organism pathway
Organism: Pteropus alecto (black flying fox) (Eukaryotes > Animals > Mammals > Chiroptera)
Projected from a reference pathway through KEGG orthologs, so not all of it need apply to this organism.

Interactions and regulation (reference wiring, genes placed by orthology)
  Hydrochloric acid activates 102888000 [PGA]/102897755 [PGA].

Genes
  DPP4 (102887619): dipeptidyl peptidase 4 isoform X5 [K01278; EC 3.4.14.5]
  PRCP (102883802): lysosomal Pro-X carboxypeptidase [K01285; EC 3.4.16.2]
  CPB1 (102895857): carboxypeptidase B [K01291; EC 3.4.17.2]
  CPA2 (102890562): carboxypeptidase A2 [K01298; EC 3.4.17.15]
  CPB2 (102878653): carboxypeptidase B2 [K01300; EC 3.4.17.20]
  102897343: chymotrypsinogen B [K01310; EC 3.4.21.1]
  102897268: anionic trypsin [K01312; EC 3.4.21.4]
  102889614: proproteinase E [K01345; EC 3.4.21.70]
  102878826: chymotrypsin-like elastase family member 2A [K01346; EC 3.4.21.71]
  MME (102892831): neprilysin [K01389; EC 3.4.24.11]
  MEP1A (102894555): meprin A subunit alpha isoform X2 [K01395; EC 3.4.24.18]
  FXYD2 (102891289): sodium/potassium-transporting ATPase subunit gamma isoform X2 [K01538]
  ATP1A4 (102884868): sodium/potassium-transporting ATPase subunit alpha-4 [K01539; EC 7.2.2.13]
  102885125: sodium/potassium-transporting ATPase subunit alpha-2 [K01539; EC 7.2.2.13]
  ATP1A1 (102888359): sodium/potassium-transporting ATPase subunit alpha-1 [K01539; EC 7.2.2.13]
  ATP1A3 (102893697): sodium/potassium-transporting ATPase subunit alpha-3 [K01539; EC 7.2.2.13]
  ATP1B2 (102889357): sodium/potassium-transporting ATPase subunit beta-2 [K01540]
  ATP1B4 (102891547): protein ATP1B4 isoform X1 [K01540]
  ATP1B1 (102894054): sodium/potassium-transporting ATPase subunit beta-1 [K01540]
  ATP1B3 (102896850): sodium/potassium-transporting ATPase subunit beta-3 [K01540]
  KCNE3 (102894628): potassium voltage-gated channel Isk-related subfamily E member 3 [K04897]
  KCNK5 (102888878): potassium channel subfamily K member 5 [K04916]
  KCNQ1 (102890314): potassium voltage-gated channel KQT-like subfamily member 1 [K04926]
  KCNN4 (102887075): potassium intermediate/small conductance calcium-activated channel subfamily N member 4 [K04945]
  KCNJ13 (102883447): potassium inwardly-rectifying channel subfamily J member 13 [K05006]
  SLC6A19 (102891152): sodium-dependent neutral amino acid transporter B(0)AT1 [K05334]
  SLC1A1 (102883413): solute carrier family 1 (neuronal/epithelial high affinity glutamate transporter), member 1 [K05612]
  SLC1A5 (102898499): solute carrier family 1 (neutral amino acid transporter), member 5 [K05616]
  SLC8A1 (102880752): sodium/calcium exchanger 1 isoform X4 [K05849]
  SLC8A2 (102890460): sodium/calcium exchanger 2 [K05849]
  SLC8A3 (102890976): sodium/calcium exchanger 3 [K05849]
  102888000: pepsin F [K06002; EC 3.4.23.1]
  102897755: pepsin A-1 [K06002; EC 3.4.23.1]
  COL1A2 (102878069): LOW QUALITY PROTEIN: collagen alpha-2(I) chain [K06236]
  COL1A1 (102886463): collagen alpha-1(I) chain [K06236]
  COL4A3 (102879139): LOW QUALITY PROTEIN: collagen alpha-3(IV) chain [K06237]
  COL4A4 (102879385): collagen alpha-4(IV) chain [K06237]
  COL4A5 (102891781): collagen alpha-5(IV) chain isoform X1 [K06237]
  COL4A6 (102895248): collagen alpha-6(IV) chain [K06237]
  COL4A2 (102898083): collagen alpha-2(IV) chain [K06237]
  COL4A1 (102898331): LOW QUALITY PROTEIN: collagen alpha-1(IV) chain [K06237]
  COL6A3 (102881112): LOW QUALITY PROTEIN: collagen alpha-3(VI) chain [K06238]
  COL6A2 (102881673): LOW QUALITY PROTEIN: collagen alpha-2(VI) chain [K06238]
  102883628: collagen alpha-6(VI) chain [K06238]
  102883890: LOW QUALITY PROTEIN: collagen alpha-4(VI) chain-like [K06238]
  COL6A5 (102892412): collagen alpha-5(VI) chain [K06238]
  COL6A1 (102896988): LOW QUALITY PROTEIN: collagen alpha-1(VI) chain [K06238]
  SLC3A2 (102886234): 4F2 cell-surface antigen heavy chain [K06519]
  COL18A1 (102881157): collagen alpha-1(XVIII) chain [K06823]
  COL17A1 (102887863): collagen type XVII alpha [K07603]
  COL9A2 (102878023): collagen alpha-2(IX) chain [K08131]
  COL9A1 (102887814): collagen alpha-1(IX) chain [K08131]
  COL9A3 (102893935): collagen alpha-3(IX) chain [K08131]
  COL12A1 (102881526): collagen type XII alpha [K08132]
  COL14A1 (102889418): collagen type XIV alpha [K08133]
  COL15A1 (102892589): collagen type XV alpha [K08135]
  SLC16A10 (102882865): MFS transporter, MCT family, solute carrier family 16 (monocarboxylic acid transporters), member 10 [K08187]
  MEP1B (102878505): meprin A subunit beta [K08606; EC 3.4.24.63]
  CPA1 (102887668): carboxypeptidase A1 [K08779; EC 3.4.17.1]
  CPA3 (102896116): LOW QUALITY PROTEIN: mast cell carboxypeptidase A [K08780; EC 3.4.17.1]
  CTRL (102882048): chymotrypsin-like protease [K09632; EC 3.4.21.-]
  ACE2 (102888407): angiotensin-converting enzyme 2 [K09708; EC 3.4.17.23]
  SLC9A3 (102896551): solute carrier family 9 (sodium/hydrogen exchanger), member 3 [K12040]
  SLC7A8 (102883061): solute carrier family 7 (L-type amino acid transporter), member 8 [K13781]
  SLC7A7 (102888742): solute carrier family 7 (L-type amino acid transporter), member 7 [K13867]
  SLC7A9 (102891441): solute carrier family 7 (L-type amino acid transporter), member 9/15 [K13868]
  SLC15A1 (102894562): solute carrier family 15 (oligopeptide transporter), member 1 [K14206]
  SLC38A2 (102898518): sodium-coupled neutral amino acid transporter 2 isoform X3 [K14207]
  XPNPEP2 (102898601): xaa-Pro aminopeptidase 2 [K14208; EC 3.4.11.9]
  SLC36A3 (102888714): solute carrier family 36 (proton-coupled amino acid transporter) [K14209]
  102894454: solute carrier family 36 (proton-coupled amino acid transporter) [K14209]
  SLC36A1 (102894714): solute carrier family 36 (proton-coupled amino acid transporter) [K14209]
  SLC36A4 (102896416): solute carrier family 36 (proton-coupled amino acid transporter) [K14209]
  SLC3A1 (102898332): neutral and basic amino acid transport protein rBAT [K14210]
  COL13A1 (102898513): collagen alpha-1(XIII) chain [K16617]
  COL7A1 (102883809): collagen type VII alpha [K16628]
  COL21A1 (102892987): collagen type XXI alpha [K16629]
  COL22A1 (102878072): collagen type XXII alpha [K16630]
  COL10A1 (102879723): collagen type X alpha [K19479]
  COL2A1 (102894333): collagen alpha-1(II) chain isoform X1 [K19719]
  COL3A1 (102881843): LOW QUALITY PROTEIN: collagen alpha-1(III) chain [K19720]
  102884520: collagen alpha-1(V) chain [K19721]
  COL11A1 (102885197): collagen alpha-1(XI) chain isoform X2 [K19721]
  COL27A1 (102886839): collagen alpha-1(XXVII) chain isoform X1 [K19721]
  COL11A2 (102890139): collagen alpha-2(XI) chain isoform X1 [K19721]
  COL24A1 (102891958): collagen alpha-1(XXIV) chain [K19721]
  COL5A2 (102896733): collagen alpha-2(V) chain isoform X1 [K19721]
  COL5A3 (102898806): collagen alpha-3(V) chain [K19721]
  COL8A2 (102878782): collagen type VIII alpha [K23455]
  COL8A1 (102890586): collagen type VIII alpha [K23455]
  COL28A1 (102883820): collagen type XXVIII alpha [K23619]
  COL16A1 (102895045): collagen type XVI alpha [K24339]
  COL19A1 (102887898): collagen alpha-1(XIX) chain [K24340]
  COL23A1 (102886453): LOW QUALITY PROTEIN: collagen alpha-1(XXIII) chain [K24355]
  COL25A1 (102889507): collagen alpha-1(XXV) chain isoform X1 [K24356]
  COL20A1 (102894435): collagen type XX alpha [K24357]
  COL26A1 (102898777): collagen type XXVI alpha (EMI domain-containing protein 2) [K24358]

This pathway is Protein digestion and absorption - Pteropus alecto (black flying fox).
KEGG pathway pale04974
Class: Organismal Systems > Digestive system

Protein is a dietary component essential for nutritional homeostasis in humans. Normally, ingested protein undergoes a complex series of degradative processes following the action of gastric, pancreatic and small intestinal enzymes. The result of this proteolytic activity is a mixture of amino acids and small peptides. Amino acids (AAs) are transported into the enterocyte (intestinal epithelial cell) by a variety of AA transporters that are specific for cationic (basic) AA, neutral AA, and anionic (acidic) AA. Small peptides are absorbed into enterocytes by the PEPT1 transporter. Inside enterocytes peptides are hydrolyzed, and the resulting amino acids are released together with those absorbed by AA transporters into blood via multiple, basolateral, AA transporters. Hydrolysis-resistant peptides, however, are transported out of the cells by a basolateral peptide transporter that has not been identified molecularly.
